DNA replication in Caballeronia insecticola

Class: Genetic information processing. Proteins placed by automatic annotation (unreviewed entries).

Member: ribonucleoside-diphosphate reductase (EC 1.17.4.1). Genes: nrdA (BRPE64_ACDS23810, R4WT31), nrdB (BRPE64_ACDS23770, R4WY51)
  a 2'-deoxyribonucleoside 5'-diphosphate + [thioredoxin]-disulfide + H2O = a ribonucleoside 5'-diphosphate + [thioredoxin]-dithiol [RHEA:23252]
